# Vancomycin resistance - Petroclostridium sp. X23
KEGG pathway petr01502
Organism: Petroclostridium sp. X23 (Prokaryotes > Bacteria > Clostridia > Petroclostridium)
Projected from a reference pathway through KEGG orthologs, so not all of it need apply to this organism.
Class: Human Diseases > Drug resistance: antimicrobial

[Interactions and regulation (reference wiring, genes placed by orthology)]
* Vancomycin is linked to QKW49_05920 [vanSB] (relation type not given).

[Genes]
* QKW49_05920: HAMP domain-containing sensor histidine kinase [K18345; EC 2.7.13.3]
* QKW49_16210: D-alanine--D-alanine ligase family protein [K01921; EC 6.3.2.4]
* alr (QKW49_11310): alanine racemase [K01775; EC 5.1.1.1]
* alr (QKW49_14630): alanine racemase [K01775; EC 5.1.1.1]
* alr (QKW49_20175): alanine racemase [K01775; EC 5.1.1.1]
* murF (QKW49_24365): UDP-N-acetylmuramoyl-tripeptide--D-alanyl-D-alanine ligase [K01929; EC 6.3.2.10]
* mraY (QKW49_24370): phospho-N-acetylmuramoyl-pentapeptide-transferase [K01000; EC 2.7.8.13]
* murG (QKW49_24380): undecaprenyldiphospho-muramoylpentapeptide beta-N-acetylglucosaminyltransferase [K02563; EC 2.4.1.227]
* QKW49_15295: M15 family metallopeptidase [K07260; EC 3.4.17.14]
